Organism: Legionella nautarum. Proteins placed by automatic annotation (unreviewed entries).

Sub-pathway: glutathione from L-cysteine and L-glutamate
Step 2 of 2: glutathione synthase (EC 6.3.2.3). Genes: gshB (Lnau_2597, A0A0W0WKT6)
  gamma-L-glutamyl-L-cysteine + glycine + ATP = glutathione + ADP + phosphate + H(+) [RHEA:13557]

Pathway: glutathione biosynthesis (sulfur metabolism) in Legionella nautarum.
